Glutathione metabolism - Chelonia mydas (green sea turtle)
KEGG pathway cmy00480
Organism: Chelonia mydas (green sea turtle) (Eukaryotes > Animals > Reptiles > Testudines)
Derived from the reference map by orthology, which does not show that the pathway is active here.
Class: Metabolism > Metabolism of other amino acids

## Glutathione biosynthesis, glutamate => glutathione (module M00118, complete in this genome)
1) L-Glutamate => gamma-L-Glutamyl-L-cysteine. ATP + L-Glutamate + L-Cysteine <=> ADP + Orthophosphate + gamma-L-Glutamyl-L-cysteine (R00894, EC 6.3.2.2). Catalysed by glutamate---cysteine ligase catalytic subunit: GCLC (102934093); glutamate---cysteine ligase regulatory subunit: GCLM (102931704).
2) gamma-L-Glutamyl-L-cysteine => Glutathione. ATP + gamma-L-Glutamyl-L-cysteine + Glycine <=> ADP + Orthophosphate + Glutathione (R00497, EC 6.3.2.3). Catalysed by glutathione synthase: GSS (102944041).

## Further reactions
  gamma-L-Glutamyl-L-cysteine => L-Cysteine + 5-Oxoproline. gamma-L-Glutamyl-L-cysteine <=> 5-Oxoproline + L-Cysteine (R02743, EC 4.3.2.9). Catalysed by gamma-glutamylcyclotransferase: GGCT (102934944).
  5-Oxoproline => L-Glutamate. ATP + 5-Oxoproline + 2 H2O <=> ADP + Orthophosphate + L-Glutamate (R00251, EC 3.5.2.9). Catalysed by 5-oxoprolinase (ATP-hydrolysing): OPLAH (102940367).
  NADPH + Glutathione disulfide => NADP+ + Glutathione. 2 Glutathione + NADP+ <=> Glutathione disulfide + NADPH + H+ (R00115, EC 1.8.1.7). Catalysed by glutathione reductase (NADPH): GSR (102945276).
  Glutathione => Glutathione disulfide. Hydrogen peroxide + 2 Glutathione <=> Glutathione disulfide + 2 H2O (R00274, EC 1.11.1.9). Catalysed by glutathione peroxidase: GPX2 (102931338), GPX8 (102931888), GPX1 (102942172), GPX7 (102943862), GPX3 (102945760).
  Glutathione => Cys-Gly + L-Glutamate. Glutathione + H2O <=> Cys-Gly + L-Glutamate (R00494, EC 3.4.19.13). Catalysed by gamma-glutamyltranspeptidase / glutathione hydrolase: GGT7 (102933867), GGT6 (119566661); gamma-glutamyltranspeptidase / glutathione hydrolase / leukotriene-C4 hydrolase: GGT5 (102943869), GGT1 (102944084).
  Cys-Gly => Glycine + L-Cysteine. Cys-Gly + H2O <=> L-Cysteine + Glycine (R00899, EC 3.4.11.1, 3.4.11.2). Catalysed by aminopeptidase N: ANPEP (102939786); cytosol aminopeptidase: LAP3 (102937250).
  Glutathione + L-Amino acid => (5-L-Glutamyl)-L-amino acid + Cys-Gly. Glutathione + L-Amino acid <=> Cys-Gly + (5-L-Glutamyl)-L-amino acid (R01262, EC 2.3.2.2). Catalysed by gamma-glutamyltranspeptidase / glutathione hydrolase: GGT7, GGT6; gamma-glutamyltranspeptidase / glutathione hydrolase / leukotriene-C4 hydrolase: GGT5, GGT1.
  (5-L-Glutamyl)-L-amino acid <=> 5-Oxoproline + L-Amino acid (R03749, EC 4.3.2.9). Catalysed by gamma-glutamylcyclotransferase: GGCT.
  Glutathione => Glutathione disulfide. Insulin + 2 Glutathione <=> Reduced insulin + Glutathione disulfide (R02824, EC 1.8.4.2). Catalysed by protein-disulfide reductase (glutathione): TXNDC12 (102942750).
  Glutathione => Glutathione disulfide. Lipid hydroperoxide + 2 Glutathione <=> Lipid + Glutathione disulfide + 2 H2O (R03167, EC 1.11.1.12). Catalysed by phospholipid-hydroperoxide glutathione peroxidase: GPX4 (102948400).
  RX + Glutathione => R-S-Glutathione. RX + Glutathione <=> Halide + R-S-Glutathione (R03522, EC 2.5.1.18). Catalysed by glutathione S-transferase: 102929480, 102930858, MGST1 (102931009), 102932275, 102932496, 102932719, 102932944, 102933164, 102933392, 102941728, MGST2 (102942977), GSTO1 (102944509), MGST3 (102946325); prostaglandin-H2 D-isomerase / glutathione transferase: HPGDS (102944217); glutathione S-transferase kappa 1: GSTK1 (102930877), 102940202; glutathione S-transferase P: GSTP1 (102946499); glutathione transferase: LANCL1 (102943315).
  R-S-Glutathione => R-S-Cysteinylglycine + L-Glutamate. R-S-Glutathione + H2O <=> R-S-Cysteinylglycine + L-Glutamate (R03916, EC 2.3.2.2). Catalysed by gamma-glutamyltranspeptidase / glutathione hydrolase: GGT7, GGT6; gamma-glutamyltranspeptidase / glutathione hydrolase / leukotriene-C4 hydrolase: GGT5, GGT1.
  R-S-Cysteinylglycine => S-Substituted L-cysteine + Glycine. R-S-Cysteinylglycine + H2O <=> S-Substituted L-cysteine + Glycine (R04951, EC 3.4.11.1, 3.4.11.2). Catalysed by aminopeptidase N: ANPEP; cytosol aminopeptidase: LAP3.
  S-Substituted L-cysteine + Acetyl-CoA => S-Substituted N-acetyl-L-cysteine. Acetyl-CoA + S-Substituted L-cysteine <=> CoA + S-Substituted N-acetyl-L-cysteine (R04950, EC 2.3.1.80). Catalysed by N-acetyltransferase 8: 102930433, NAT8 (102947988).
  Glutathione => Glutathione disulfide. Protein dithiol + Glutathione disulfide <=> Protein disulfide + 2 Glutathione (R03915, EC 1.8.4.2). Catalysed by protein-disulfide reductase (glutathione): TXNDC12.
  Glutathione <=> Cys-Gly + 5-Oxoproline (R11861, EC 4.3.2.7). Catalysed by glutathione-specific gamma-glutamylcyclotransferase: CHAC1 (102939990), CHAC2 (102947633).
  Glutathione => Glutathione disulfide. 2 Glutathione + ROOH <=> Glutathione disulfide + H2O + ROH (R12578, EC 1.11.1.27). Catalysed by peroxiredoxin 6: PRDX6 (102931014).
  Spermidine => Spermine. S-Adenosylmethioninamine + Spermidine <=> 5'-Methylthioadenosine + Spermine (R02869, EC 2.5.1.22). Catalysed by spermine synthase: SMS (102933684).
  Tryparedoxin => Tryparedoxin disulfide. 2'-Deoxyribonucleoside diphosphate + Tryparedoxin disulfide + H2O <=> Ribonucleoside diphosphate + Tryparedoxin (R08363, EC 1.17.4.1). Catalysed by ribonucleoside-diphosphate reductase subunit M1: RRM1 (102936455); ribonucleoside-diphosphate reductase subunit M2: RRM2 (102929591), RRM2B (102938774).
  Trypanothione => Trypanothione disulfide. 2'-Deoxyribonucleoside diphosphate + Trypanothione disulfide + H2O <=> Ribonucleoside diphosphate + Trypanothione (R08364, EC 1.17.4.1). Catalysed by ribonucleoside-diphosphate reductase subunit M1: RRM1; ribonucleoside-diphosphate reductase subunit M2: RRM2, RRM2B.
  NADP+ => NADPH. Isocitrate + NADP+ <=> 2-Oxoglutarate + CO2 + NADPH + H+ (R00267, EC 1.1.1.42). Catalysed by isocitrate dehydrogenase: IDH2 (102933036), IDH1 (102943012).
  NADP+ => NADPH. 6-Phospho-D-gluconate + NADP+ <=> D-Ribulose 5-phosphate + CO2 + NADPH + H+ (R01528, EC 1.1.1.44). Catalysed by 6-phosphogluconate dehydrogenase: PGD (102930318).
  NADP+ => NADPH. beta-D-Glucose 6-phosphate + NADP+ <=> D-Glucono-1,5-lactone 6-phosphate + NADPH + H+ (R02736, EC 1.1.1.363, 1.1.1.49). Catalysed by glucose-6-phosphate 1-dehydrogenase: G6PD (102936779).
  L-Ornithine => Putrescine. L-Ornithine <=> Putrescine + CO2 (R00670, EC 4.1.1.17). Catalysed by ornithine decarboxylase: ODC1 (102948249).
  Putrescine => Spermidine. S-Adenosylmethioninamine + Putrescine <=> 5'-Methylthioadenosine + Spermidine (R01920, EC 2.5.1.16). Catalysed by spermidine synthase: SRM (102948099).
  Cadaverine => Aminopropylcadaverine. S-Adenosylmethioninamine + Cadaverine <=> 5'-Methylthioadenosine + Aminopropylcadaverine (R08359, EC 2.5.1.16). Catalysed by spermidine synthase: SRM.

## Modules complete in this genome
  Glutathione biosynthesis, glutamate => glutathione (M00118)
